Amino acid metabolism > degradation > arginine > urease accessory protein activities > urease accessory protein (ureG)
Avicennia marina, MapMan bin assignment (PLAZA 5.0)

Identifier: 4.2.1.3.3
Parent bin: Amino acid metabolism > degradation > arginine > urease accessory protein activities

Genes assigned to this bin (2):
- MSTRG.13250
- MSTRG.14769
